# Kat2a
Organism: Mus musculus (translated from human by orthology)
Modification: phosphorylation
Evidence: text mining, prediction, high-throughput screens or automatic expansion of pathway diagrams; not curated as such by hand; the effect may be indirect
Protein name: Histone acetyltransferase KAT2A

Proteins and sites reported downstream:
- Pfkfb3: Ser461 [REACH; PMID 29410405]
- Ppargc1a: Ser570 [Sparser; PMID 25566433]